pyridoxal 5'-phosphate biosynthesis II

Organism: Cannabis sativa Purple Kush
Source: Csativa_pkCyc enzyme list, placed on PMN pathways by enzyme name (computationally predicted pathway/genome database)

Steps:
1. aldehydo-D-ribose 5-phosphate + D-glyceraldehyde 3-phosphate + L-glutamine => H+ + pyridoxal 5'-phosphate + L-glutamate + phosphate + 3 H2O (EC 4.3.3.6; RXN-11322)
   enzyme: pyridoxal 5'-phosphate synthase, encoded by PK25270.1, PK05281.1, PK24569.1, PK07270.1, PK28966.1

Genes (5): PK25270.1, PK05281.1, PK24569.1, PK07270.1, PK28966.1

Identifier: PWY-6466
Synonyms: vitamin B6 biosynthesis
Pathway class: Vitamin B6 Biosynthesis
Linked pathways: pyridoxal 5'-phosphate -> 4-amino-2-methyl-5-diphosphomethylpyrimidine biosynthesis II; D-glyceraldehyde 3-phosphate -> Glycolysis; D-ribose 5-phosphate -> pentose phosphate pathway (non-oxidative branch); L-glutamine -> L-glutamine biosynthesis I
Evidence in the reference record: experimental
References: PMID 20919991, 15771487, 16157873, 19523954, 14764090, 12271461, 12649274, 9791124

Summary (from the reference record of this pathway):
Pyridoxal-5'-phosphate (PLP, vitamin B6) is an essential cofactor in all living systems [PMID 7748903]. It plays an important role in amino acid and carbohydrate metabolism and has also been implicated in singlet oxygen resistance [PMID 11701851]. Some anaerobic bacteria, such as E. coli, synthsize pyridoxal 5'-phosphate from D-erythrose-4-phosphate and 1-deoxy-D-xylulose 5-phosphate in a multistep pathway, as described in pyridoxal 5'-phosphate biosynthesis I in MetaCyc. However, most bacteria, as well as archaebacteria, fungi, and plants synthesize PLP in a single complex reaction, as described in here. The reaction is catalyzed by the pyridoxal 5'-phosphate synthase complex, a dimeric complex that includes two different subunits [PMID 16030023]. The glutamine hydrolase subunit (encoded by pdxT) catalyzes the hydrolysis of L-glutamine, producing L-glutamate and ammonia [PMID 14585832]. The ammonia is not released from the enzyme - instead, it is channeled to the active site of the synthase subunit (pdxS) by a 100Å tunnel. The synthase subunit (Pdx1, pdxS) condenses the ammonium with D-ribose-5-phosphate and D-glyceraldehyde-3-phosphate in a complex series of reactions and produces pyridoxal 5'-phosphate [PMID 18271580]. The purified proteins have been used in vitro in a reconstituted system [PMID 15771487], and a detailed model for the enzyme's mechanism has been suggested [PMID 17189272, 18271580, 18260082, 18516049].
